# Ntrk1
Organism: Mus musculus (translated from human by orthology)
Modification: phosphorylation
Protein name: High affinity nerve growth factor receptor

Substrates and sites (the sources may list a subunit or partner of the modifying enzyme):
App: Tyr757 [PhosphoSite, REACH, Sparser; PMID 12150951, 31892243]
Ctnnb1: Tyr142 [PhosphoSite, REACH, SIGNOR, Sparser; PMID 22558232]
Ntrk1: Tyr499 [BEL-Large-Corpus, HPRD, KEA, Li2012, PhosphoSite, REACH, RLIMS-P, SIGNOR, phosphoELM; PMID 11159935, 15955426, 8155326, 15212693, 21184737, 23951412, 31640749, 9099755]; Tyr679 [SIGNOR; PMID 9099755]; Tyr683 [HPRD, KEA, PhosphoSite, SIGNOR, phosphoELM; PMID 11159935, 18083107, 9099755]; Tyr684 [SIGNOR; PMID 9099755]
Sh2b1: Tyr753 [PhosphoSite]
Shc1: Tyr268 [HPRD, PhosphoSite, phosphoELM]; Tyr313 [HPRD, PhosphoSite, phosphoELM]; Tyr423 [HPRD, PhosphoSite, phosphoELM]
Shc3: Tyr221 [PhosphoSite, SIGNOR; PMID 11791173]; Tyr259 [PhosphoSite]; Tyr380 [PhosphoSite]
Stat3: Tyr704 [PhosphoSite, REACH, Sparser; PMID 20209132, 34066153]; Tyr705 [PhosphoSite, REACH, Sparser; PMID 20209132, 34066153]